Novobiocin biosynthesis - Actinomyces howellii
KEGG pathway ahw00401
Organism: Actinomyces howellii (Prokaryotes > Bacteria > Actinomycetota > Actinomyces)
Derived from the reference map by orthology, which does not show that the pathway is active here.
Class: Metabolism > Biosynthesis of other secondary metabolites

## Reactions
L-Tyrosine <=> 3-(4-Hydroxyphenyl)pyruvate. L-Tyrosine + 2-Oxoglutarate <=> 3-(4-Hydroxyphenyl)pyruvate + L-Glutamate (R00734, EC 2.6.1.1, 2.6.1.9). Catalysed by aspartate aminotransferase: NCTC11636_01157; histidinol-phosphate aminotransferase: hisC (NCTC11636_00711), pat (NCTC11636_01618).
Prephenate => 3-(4-Hydroxyphenyl)pyruvate. Prephenate + NAD+ <=> 3-(4-Hydroxyphenyl)pyruvate + CO2 + NADH + H+ (R01728, EC 1.3.1.12). Catalysed by prephenate dehydrogenase: tyrC (NCTC11636_00410).
